Organism: Zeaxanthinibacter enoshimensis. Proteins placed by automatic annotation (unreviewed entries).

Member: molybdopterin molybdotransferase (EC 2.10.1.1). Genes: CLV82_2103 (A0A4R6TP64)
  adenylyl-molybdopterin + molybdate = Mo-molybdopterin + AMP + H(+) [RHEA:35047]
Member: GTP 3',8-cyclase (EC 4.1.99.22). Genes: CLV82_2106 (A0A4R6TNC5)
  GTP + AH2 + S-adenosyl-L-methionine = (8S)-3',8-cyclo-7,8-dihydroguanosine 5'-triphosphate + 5'-deoxyadenosine + L-methionine + A + H(+) [RHEA:49576]
Other members. Genes: CLV82_2107 (A0A4R6TNQ2), CLV82_0382 (A0A4R6TR00)

Pathway: molybdopterin biosynthesis (cofactor biosynthesis) in Zeaxanthinibacter enoshimensis.
